Fatty acid beta-oxidation in Thermolongibacillus altinsuensis

Class: Lipid metabolism. Proteins placed by automatic annotation (unreviewed entries).

Member: 3-hydroxyacyl-CoA dehydrogenase (EC 1.1.1.35). Genes: EDD69_11284 (A0A4R1QEG5)
  a (3S)-3-hydroxyacyl-CoA + NAD(+) = a 3-oxoacyl-CoA + NADH + H(+) [RHEA:22432]
